Path2Models BMID000000141043: Ubiquinone and other terpenoid-quinone biosynthesis
Organism: Pantoea vagans (strain C9-1)
24 reactions and 16 genes.
The model assigns no subsystems; reactions are grouped by the KEGG pathway of their KEGG reaction, so a group may be only a fragment of its pathway. Arrows are two-way because the pipeline did not curate directions.

reaction | equation | compartment | EC | gene rule | PMID
S-adenosyl-L-methionine:3-(all-trans-octaprenyl)benzene-1,2-diol 2-O-methyltransferase | H(+) + 2-methoxy-6-(all-trans-octaprenyl)phenol + S-adenosyl-L-homocysteine ⇌ S-adenosyl-L-methionine + 3-(all-trans-octaprenyl)benzene-1,2-diol | intracellular | 2.1.1.222, 2.1.1.64 | Pvag_2086 | -
R04987 | 3-(all-trans-octaprenyl)benzene-1,2-diol + H2O + NADP(+) ⇌ H(+) + 2-octaprenylphenol + dioxygen + NADPH | intracellular | 1.14.13.- | Pvag_3432 | -
3-octaprenyl-4-hydroxybenzoate carboxy-lyase | H(+) + 4-hydroxy-3-octaprenylbenzoate ⇌ CO(2) + 2-octaprenylphenol | intracellular | 4.1.1.- | Pvag_2122 or Pvag_3439 or Pvag_pPag30405 | -
4-hydroxy-3-polyprenylbenzoate carboxy-lyase | H(+) + 4-Hydroxy-3-polyprenylbenzoate ⇌ CO(2) + 2-Polyprenylphenol | intracellular | 4.1.1.- | Pvag_2122 or Pvag_3439 or Pvag_pPag30405 | -
2-polyprenylphenol,NADPH:oxygen oxidoreductase (6-hydroxylating) | H2O + NADP(+) + 2-Polyprenyl-6-hydroxyphenol ⇌ H(+) + dioxygen + 2-Polyprenylphenol + NADPH | intracellular | - | Pvag_3432 | -
4-Hydroxyphenylpyruvate:oxygen oxidoreductase (hydroxylating,decarboxylating) | CO(2) + homogentisate ⇌ 3-(4-hydroxyphenyl)pyruvate + dioxygen | intracellular | 1.13.11.27 | Pvag_3080 | -
L-tyrosine:2-oxoglutarate aminotransferase | 2-oxoglutarate + L-tyrosine zwitterion ⇌ 3-(4-hydroxyphenyl)pyruvate + L-glutamate | intracellular | 2.6.1.1, 2.6.1.5, 2.6.1.57, 2.6.1.9 | Pvag_0754 or Pvag_1953 or Pvag_3525 | -
R08773 | H2O + 2-Polyprenyl-6-methoxy-1,4-benzoquinone ⇌ dioxygen + 2-Polyprenyl-6-methoxyphenol | intracellular | 1.14.13.- | Pvag_2531 | -
S-adenosyl-L-methionine:3-polyprenylcatechol 1-O-methyltransferase | H(+) + S-adenosyl-L-homocysteine + 2-Polyprenyl-6-methoxyphenol ⇌ S-adenosyl-L-methionine + 2-Polyprenyl-6-hydroxyphenol | intracellular | 2.1.1.222 | Pvag_2086 | -
R08781 | S-adenosyl-L-homocysteine + Ubiquinone ⇌ S-adenosyl-L-methionine + 2-Polyprenyl-3-methyl-5-hydroxy-6-methoxy-1,4-benzoquinone | intracellular | 2.1.1.114, 2.1.1.64 | Pvag_2086 | -
R08775 | H2O + NADP(+) + 2-Polyprenyl-3-methyl-5-hydroxy-6-methoxy-1,4-benzoquinone ⇌ H(+) + dioxygen + NADPH + 2-Polyprenyl-3-methyl-6-methoxy-1,4-benzoquinone | intracellular | 1.14.13.- | Pvag_0508 | -
R08774 | S-adenosyl-L-homocysteine + 2-Polyprenyl-3-methyl-6-methoxy-1,4-benzoquinone ⇌ S-adenosyl-L-methionine + 2-Polyprenyl-6-methoxy-1,4-benzoquinone | intracellular | 2.1.1.201 | Pvag_3430 | -
R05614 | H(+) + S-adenosyl-L-homocysteine + Ubiquinone-8 ⇌ S-adenosyl-L-methionine + 5-hydroxy-6-methoxy-3-methyl-2-octaprenyl-1,4-benzoquinone | intracellular | 2.1.1.64 | Pvag_2086 | -
2-Octaprenyl-3-methyl-6-methoxy-1,4-benzoquinone ,NADPH2:oxygen oxidoreductase | H2O + NADP(+) + 5-hydroxy-6-methoxy-3-methyl-2-octaprenyl-1,4-benzoquinone ⇌ H(+) + dioxygen + NADPH + 2-Octaprenyl-3-methyl-6-methoxy-1,4-benzoquinone | intracellular | 1.14.13.- | Pvag_0508 | -
methyltransferase | H(+) + S-adenosyl-L-homocysteine + 2-Octaprenyl-3-methyl-6-methoxy-1,4-benzoquinone ⇌ S-adenosyl-L-methionine + 6-methoxy-2-octaprenyl-1,4-benzoquinone | intracellular | 2.1.1.163, 2.1.1.201 | Pvag_3430 | -
R04989 | 2-methoxy-6-(all-trans-octaprenyl)phenol + dioxygen + NADPH ⇌ 6-methoxy-2-octaprenyl-1,4-benzoquinone + H2O + NADP(+) | intracellular | 1.14.13.- | Pvag_2531 | -
R06859 | H(+) + Phylloquinone + S-adenosyl-L-homocysteine ⇌ S-adenosyl-L-methionine + demethylphylloquinone | intracellular | 2.1.1.163 | Pvag_3430 | -
S-adenosyl-L-methione:demethylmenaquinone methyltransferase | H(+) + S-adenosyl-L-homocysteine + Menaquinone ⇌ S-adenosyl-L-methionine + 2-Demethylmenaquinone | intracellular | 2.1.1.163 | Pvag_3430 | -
NADH:menaquinone oxidoreductase | H(+) + NADH(2-) + Menaquinone ⇌ NAD(+) + Menaquinol | intracellular | 1.6.5.2 | Pvag_pPag30204 | -
NADH:phylloquinone oxidoreductase | H(+) + NADH(2-) + Phylloquinone ⇌ phyllohydroquinone + NAD(+) | intracellular | 1.6.5.2 | Pvag_pPag30204 | -
chorismate pyruvate-lyase (4-hydroxybenzoate-forming) | 4-hydroxybenzoate + pyruvate ⇌ chorismate(2-) | intracellular | 4.1.3.40 | Pvag_3510 | -
chorismate hydroxymutase | chorismate(2-) ⇌ isochorismate(2-) | intracellular | 5.4.4.2, 5.4.99.6 | Pvag_3657 | -
Polyisopentenylpyrolinate:4-hydroxybenzoate nonaprenyltransferase | H(+) + diphosphate(3-) + 4-Hydroxy-3-polyprenylbenzoate ⇌ 4-hydroxybenzoate + all-trans-Polyprenyl diphosphate | intracellular | 2.5.1.-, 2.5.1.39 | Pvag_3511 | -
all-trans-octaprenyl-diphosphate:4-hydroxybenzoate 3-octaprenyltransferase | 4-hydroxybenzoate + all-trans-Octaprenyl diphosphate ⇌ diphosphate(3-) + 4-hydroxy-3-octaprenylbenzoate | intracellular | 2.5.1.-, 2.5.1.39 | Pvag_3511 | -

Genes: Pvag_2086, Pvag_3432, Pvag_2122, Pvag_3439, Pvag_pPag30405, Pvag_3510, Pvag_3657, Pvag_3080, Pvag_3511, Pvag_3430, Pvag_2531, Pvag_0508, Pvag_pPag30204, Pvag_0754, Pvag_1953, Pvag_3525